L-phenylalanine degradation in Sterrhoptilus dennistouni

Class: Amino-acid degradation. Proteins placed by automatic annotation (unreviewed entries).

Sub-pathway: acetoacetate and fumarate from L-phenylalanine
Step 1 of 6: phenylalanine 4-monooxygenase (EC 1.14.16.1). Genes: Pah (STEDEN_R02743, A0A7K9RVH0)
  (6R)-L-erythro-5,6,7,8-tetrahydrobiopterin + L-phenylalanine + O2 = (4aS,6R)-4a-hydroxy-L-erythro-5,6,7,8-tetrahydrobiopterin + L-tyrosine [RHEA:20273]
Step 2 of 6: tyrosine transaminase (EC 2.6.1.5); aromatic-amino-acid transaminase (EC 2.6.1.57). Genes: Tat (STEDEN_R12281, A0A7K9RXD4)
  L-tyrosine + 2-oxoglutarate = 3-(4-hydroxyphenyl)pyruvate + L-glutamate [RHEA:15093]
Step 4 of 6: homogentisate 1,2-dioxygenase (EC 1.13.11.5). Genes: Hgd (STEDEN_R04985, A0A7K9RE30)
  homogentisate + O2 = 4-maleylacetoacetate + H(+) [RHEA:15449]
Step 5 of 6: maleylacetoacetate isomerase (EC 5.2.1.2). Genes: Gstz1 (STEDEN_R13617, A0A7K9RJH5)
  4-maleylacetoacetate = 4-fumarylacetoacetate [RHEA:14817]
Step 6 of 6: fumarylacetoacetase (EC 3.7.1.2). Genes: Fah (STEDEN_R10229, A0A7K9RCS0)
  4-fumarylacetoacetate + H2O = acetoacetate + fumarate + H(+) [RHEA:10244]
